# Flagellar assembly - Brevundimonas intermedia
KEGG pathway bir02040
Organism: Brevundimonas intermedia (Prokaryotes > Bacteria > Alphaproteobacteria > Brevundimonas)
The steps and any description are KEGG's general ones. This genome's genes are matched to them by orthology.
Only part of this genome's gene assignments is listed here.
Class: Cellular Processes > Cell motility

## Genes
* flgC (ACETKC_02790): flagellar basal-body rod protein FlgC [K02388]
* flgC (ACETKC_07465): flagellar basal-body rod protein FlgC [K02388]
* ACETKC_07450: flagellar basal body L-ring protein FlgH [K02393]
* flgI (ACETKC_07455): flagellar basal body P-ring protein FlgI [K02394]
* flgK (ACETKC_03520): flagellar hook-associated protein 1 [K02396]
* flgK (ACETKC_12170): flagellar hook-associated protein 1 [K02396]
* flhB (ACETKC_02625): flagellar biosynthesis protein FlhB [K02401]
* ACETKC_07425: flagellar biosynthesis protein FlhB [K02401]
* ACETKC_03500: flagellin [K02406]
* ACETKC_12575: flagellin [K02406]
* ACETKC_12590: flagellin [K02406]
* fliD (ACETKC_03495): flagellar hook-associated protein 2 [K02407]
* fliE (ACETKC_02795): flagellar hook-basal body complex protein FliE [K02408]
* fliE (ACETKC_07470): flagellar hook-basal body complex protein FliE [K02408]
* fliF (ACETKC_07475): flagellar M-ring protein FliF [K02409]
* fliF (ACETKC_13245): flagellar M-ring protein FliF [K02409]
* fliG (ACETKC_13240): flagellar motor switch protein FliG [K02410]
* fliM (ACETKC_04355): flagellar motor switch protein FliM [K02416]
* fliP (ACETKC_02775): flagellar biosynthesis protein FliP [K02419]
* fliP (ACETKC_07530): flagellar biosynthesis protein FliP [K02419]
* fliQ (ACETKC_02635): flagellar biosynthesis protein FliQ [K02420]
* fliQ (ACETKC_07415): flagellar biosynthesis protein FliQ [K02420]
* motA (ACETKC_04420): chemotaxis protein MotA [K02556]
* ACETKC_08845: flagellar motor protein MotB [K02557]
* rpoD (ACETKC_14770): RNA polymerase primary sigma factor [K03086]
* rpoN (ACETKC_02855): RNA polymerase sigma-54 factor [K03092]
